Organism: Pseudoduganella rivuli. Proteins placed by automatic annotation (unreviewed entries).

Member: enoyl-[acyl-carrier-protein] reductase (NADH) (EC 1.3.1.9). Genes: fabI (GJ700_19790, A0A7X2IQ65)
  a 2,3-saturated acyl-[ACP] + NAD(+) = a (2E)-enoyl-[ACP] + NADH + H(+) [RHEA:10240]
Member: beta-ketoacyl-[acyl-carrier-protein] synthase III (EC 2.3.1.180). Genes: fabH (GJ700_09390, A0A7X2ILV0)
  malonyl-[ACP] + acetyl-CoA + H(+) = 3-oxobutanoyl-[ACP] + CO2 + CoA [RHEA:12080]
Member: 3-oxoacyl-[acyl-carrier-protein] reductase (EC 1.1.1.100). Genes: fabG (GJ700_09400, A0A7X2IL99)
  a (3R)-hydroxyacyl-[ACP] + NADP(+) = a 3-oxoacyl-[ACP] + NADPH + H(+) [RHEA:17397]
Member: beta-ketoacyl-[acyl-carrier-protein] synthase I (EC 2.3.1.41); beta-ketoacyl-[acyl-carrier-protein] synthase II (EC 2.3.1.179). Genes: fabF (GJ700_09410, A0A7X2ILB0)
  a fatty acyl-[ACP] + malonyl-[ACP] + H(+) = a 3-oxoacyl-[ACP] + holo-[ACP] + CO2 [RHEA:22836]
  (9Z)-hexadecenoyl-[ACP] + malonyl-[ACP] + H(+) = 3-oxo-(11Z)-octadecenoyl-[ACP] + holo-[ACP] + CO2 [RHEA:55040]
Other members. Genes: acpP (GJ700_09405, A0A7X2IL97), GJ700_22875 (A0A7X2IRP9)

Pathway: fatty acid biosynthesis (lipid metabolism) in Pseudoduganella rivuli.
